Organism: Methylomagnum ishizawai. Proteins placed by automatic annotation (unreviewed entries).

Sub-pathway: thiamine phosphate from 4-amino-2-methyl-5-diphosphomethylpyrimidine and 4-methyl-5-(2-phosphoethyl)-thiazole
Step 1 of 1: thiamine phosphate synthase (EC 2.5.1.3). Genes: thiE (SAMN02949497_2086, A0A1Y6D1M7)
  2-[(2R,5Z)-2-carboxy-4-methylthiazol-5(2H)-ylidene]ethyl phosphate + 4-amino-2-methyl-5-(diphosphooxymethyl)pyrimidine + 2 H(+) = thiamine phosphate + CO2 + diphosphate [RHEA:47844]
  2-(2-carboxy-4-methylthiazol-5-yl)ethyl phosphate + 4-amino-2-methyl-5-(diphosphooxymethyl)pyrimidine + 2 H(+) = thiamine phosphate + CO2 + diphosphate [RHEA:47848]
  4-methyl-5-(2-phosphooxyethyl)-thiazole + 4-amino-2-methyl-5-(diphosphooxymethyl)pyrimidine + H(+) = thiamine phosphate + diphosphate [RHEA:22328]

Sub-pathway: thiamine diphosphate from thiamine phosphate
Step 1 of 1: thiamine-phosphate kinase (EC 2.7.4.16). Genes: thiL (SAMN02949497_2518, A0A1Y6CXT4)
  thiamine phosphate + ATP = thiamine diphosphate + ADP [RHEA:15913]

Not placed at a step:
Member: phosphomethylpyrimidine synthase (EC 4.1.99.17). Genes: thiC (SAMN02949497_0863, A0A1Y6CTE6)
  5-amino-1-(5-phospho-beta-D-ribosyl)imidazole + S-adenosyl-L-methionine = 4-amino-2-methyl-5-(phosphooxymethyl)pyrimidine + CO + 5'-deoxyadenosine + formate + L-methionine + 3 H(+) [RHEA:24840]
Member: thiazole synthase (EC 2.8.1.10). Genes: thiG (SAMN02949497_0839, A0A1Y6CZ09)
  [ThiS sulfur-carrier protein]-C-terminal-Gly-aminoethanethioate + 2-iminoacetate + 1-deoxy-D-xylulose 5-phosphate = [ThiS sulfur-carrier protein]-C-terminal Gly-Gly + 2-[(2R,5Z)-2-carboxy-4-methylthiazol-5(2H)-ylidene]ethyl phosphate + 2 H2O + H(+) [RHEA:26297]
Other members. Genes: SAMN02949497_0669 (A0A1Y6CRY7)

Pathway: thiamine diphosphate biosynthesis (cofactor biosynthesis) in Methylomagnum ishizawai.
